Organism: Mus musculus
Source: Rat Genome Database disease ontology annotations
Evidence codes: ISO sequence orthology

Genes annotated directly (1):
- Stk11 (serine/threonine kinase 11): ISO from ClinVar PMID:26845104

Further genes annotated to more specific terms (17):
Chd6, Gstm1, Stat5b, Setd2, Men1, Slit2, Tgfbr2, Dmd, Apc, Serpina10, Map2k2, Pmp22, Errfi1, Muc3a, Map2k1, Arid1a, Syt13

Disease: small intestine cancer
An intestinal cancer that is located in the small intestine.
Identifier: DOID:10154
Synonyms: malignant small intestine neoplasm
Parent terms: is a intestinal cancer
Child terms with annotated genes: small intestine carcinoid neuroendocrine tumor (8); duodenum cancer (2); small intestine lymphoma (2); small intestine carcinoma (6)
